Organism: endosymbiont of Bathymodiolus septemdierum str. Myojin knoll. Proteins placed by automatic annotation (unreviewed entries).

Sub-pathway: L-histidine from 5-phospho-alpha-D-ribose 1-diphosphate
Step 1 of 9: ATP phosphoribosyltransferase (EC 2.4.2.17). Genes: hisG (BSEPE_0808, A0A0P0URT0)
  1-(5-phospho-beta-D-ribosyl)-ATP + diphosphate = 5-phospho-alpha-D-ribose 1-diphosphate + ATP [RHEA:18473]
Step 2 of 9: phosphoribosyl-ATP diphosphatase (EC 3.6.1.31). Genes: hisE (BSEPE_0410, A0A0N7KB99)
  1-(5-phospho-beta-D-ribosyl)-ATP + H2O = 1-(5-phospho-beta-D-ribosyl)-5'-AMP + diphosphate + H(+) [RHEA:22828]
Step 3 of 9: phosphoribosyl-AMP cyclohydrolase (EC 3.5.4.19); phosphoribosyl-ATP diphosphatase (EC 3.6.1.31). Genes: hisI (BSEPE_0411, A0A0P0UR01)
  1-(5-phospho-beta-D-ribosyl)-5'-AMP + H2O = 1-(5-phospho-beta-D-ribosyl)-5-[(5-phospho-beta-D-ribosylamino)methylideneamino]imidazole-4-carboxamide [RHEA:20049]
  1-(5-phospho-beta-D-ribosyl)-ATP + H2O = 1-(5-phospho-beta-D-ribosyl)-5'-AMP + diphosphate + H(+) [RHEA:22828]
Step 4 of 9: 1-(5-phosphoribosyl)-5-[(5-phosphoribosylamino)methylideneamino]imidazole-4-carboxamide isomerase (EC 5.3.1.16). Genes: hisA (BSEPE_1444, A0A0P0UT69)
  1-(5-phospho-beta-D-ribosyl)-5-[(5-phospho-beta-D-ribosylamino)methylideneamino]imidazole-4-carboxamide = 5-[(5-phospho-1-deoxy-D-ribulos-1-ylimino)methylamino]-1-(5-phospho-beta-D-ribosyl)imidazole-4-carboxamide [RHEA:15469]
Step 5 of 9: imidazole glycerol-phosphate synthase (EC 4.3.2.10). Genes: hisF (BSEPE_0037, A0A0P0UPW6)
  5-[(5-phospho-1-deoxy-D-ribulos-1-ylimino)methylamino]-1-(5-phospho-beta-D-ribosyl)imidazole-4-carboxamide + L-glutamine = D-erythro-1-(imidazol-4-yl)glycerol 3-phosphate + 5-amino-1-(5-phospho-beta-D-ribosyl)imidazole-4-carboxamide + L-glutamate + H(+) [RHEA:24793]
Step 5 of 9: imidazole glycerol-phosphate synthase (EC 4.3.2.10); glutaminase (EC 3.5.1.2). Genes: hisH (BSEPE_0185, A0A0N7KB72)
  5-[(5-phospho-1-deoxy-D-ribulos-1-ylimino)methylamino]-1-(5-phospho-beta-D-ribosyl)imidazole-4-carboxamide + L-glutamine = D-erythro-1-(imidazol-4-yl)glycerol 3-phosphate + 5-amino-1-(5-phospho-beta-D-ribosyl)imidazole-4-carboxamide + L-glutamate + H(+) [RHEA:24793]
  L-glutamine + H2O = L-glutamate + NH4(+) [RHEA:15889]
Step 6 of 9: imidazoleglycerol-phosphate dehydratase (EC 4.2.1.19). Genes: hisB (BSEPE_0184, A0A0P0UQB9)
  D-erythro-1-(imidazol-4-yl)glycerol 3-phosphate = 3-(imidazol-4-yl)-2-oxopropyl phosphate + H2O [RHEA:11040]
Step 7 of 9: histidinol-phosphate transaminase (EC 2.6.1.9). Genes: hisC (BSEPE_0177, A0A0P0UPW1), hisC (BSEPE_0771, A0A0P0URM6)
  L-histidinol phosphate + 2-oxoglutarate = 3-(imidazol-4-yl)-2-oxopropyl phosphate + L-glutamate [RHEA:23744]
Step 9 of 9: histidinol dehydrogenase (EC 1.1.1.23). Genes: hisD (BSEPE_0807, A0A0P0USD9)
  L-histidinol + 2 NAD(+) + H2O = L-histidine + 2 NADH + 3 H(+) [RHEA:20641]

Not placed at a step:
Other members. Genes: hisZ (BSEPE_0742, A0A0P0UR91)

Pathway: L-histidine biosynthesis (amino-acid biosynthesis) in endosymbiont of Bathymodiolus septemdierum str. Myojin knoll.
